Regulon: LOC103327958 targets
Species: Prunus mume
Database: PlantRegMap
Product: transcription factor TGA9
Method: promoter motif matches that lie in conserved elements or pass the FunTFBS conservation filter

Targets with a functional binding site (FunTFBS) (6):
LOC103335738, LOC103337105, LOC103330394, LOC103323440, LOC103331584, LOC103328042

Targets with a motif in a conserved element (40):
LOC103320023, LOC103320108, LOC103321700, LOC103322297, LOC103322486, LOC103322935, LOC103323222, LOC103324592, LOC103325443, LOC103325710, LOC103327998, LOC103328960, LOC103329407, LOC103329539, LOC103331829, LOC103332967, LOC103332981, LOC103333367, LOC103334113, LOC103334403, LOC103334989, LOC103336233, LOC103336415, LOC103336867, LOC103337732,
LOC103337776, LOC103337931, LOC103338634, LOC103338923, LOC103340190, LOC103340352, LOC103340393, LOC103341075, LOC103341384, LOC103341442, LOC103342234, LOC103342950, LOC103343828, LOC103344674, LOC107880983
